Glycine biosynthesis in Aquibium carbonis

Class: Amino-acid biosynthesis. Proteins placed by automatic annotation (unreviewed entries).

Sub-pathway: glycine from L-serine
Step 1 of 1: glycine hydroxymethyltransferase (EC 2.1.2.1). Genes: glyA (EJC49_06040, A0A429Z0Y9)
  (6R)-5,10-methylene-5,6,7,8-tetrahydrofolate + glycine + H2O = (6S)-5,6,7,8-tetrahydrofolate + L-serine [RHEA:15481]
